Organism: Photobacterium damselae subsp. damselae CIP 102761. Proteins placed by automatic annotation (unreviewed entries).

Other members. Genes: VDA_000366 (D0Z4B0)

Pathway: nitrate reduction (assimilation) (nitrogen metabolism) in Photobacterium damselae subsp. damselae CIP 102761.
